Pathway: D-Amino acid metabolism - Micromonospora aurantiaca
KEGG pathway mau00470
Organism: Micromonospora aurantiaca (Prokaryotes > Bacteria > Actinomycetota > Micromonospora)
Projected from a reference pathway through KEGG orthologs, so not all of it need apply to this organism.
Class: Metabolism > Metabolism of other amino acids

[Reactions]
- cis-4-Hydroxy-D-proline => 1-Pyrroline-4-hydroxy-2-carboxylate. cis-4-Hydroxy-D-proline + Oxygen <=> 1-Pyrroline-4-hydroxy-2-carboxylate + Hydrogen peroxide (R04221, EC 1.4.3.3). Catalysed by D-amino-acid oxidase: Micau_2018.
- D-Ornithine => 5-Amino-2-oxopentanoic acid. D-Ornithine + H2O + Oxygen <=> 5-Amino-2-oxopentanoic acid + Ammonia + Hydrogen peroxide (R02457, EC 1.4.3.3). Catalysed by D-amino-acid oxidase: Micau_2018.
- D-Arginine => 5-Guanidino-2-oxopentanoate. D-Arginine + H2O + Oxygen <=> 5-Guanidino-2-oxopentanoate + Ammonia + Hydrogen peroxide (R02923, EC 1.4.3.3). Catalysed by D-amino-acid oxidase: Micau_2018.
- L-Alanine <=> D-Alanine (R00401, EC 5.1.1.1). Catalysed by alanine racemase: Micau_5449.
- D-Alanine => D-Alanyl-D-alanine. ATP + 2 D-Alanine <=> ADP + Orthophosphate + D-Alanyl-D-alanine (R01150, EC 6.3.2.4). Catalysed by D-alanine-D-alanine ligase: Micau_6289, Micau_0980, Micau_1344.
- D-Glutamine => D-Glutamate. D-Glutamine + H2O <=> D-Glutamate + Ammonia (R01579, EC 3.5.1.2). Catalysed by phosphoribosylformylglycinamidine synthase subunit PurQ / glutaminase: Micau_0213.
- N-Acetyl-D-glutamate <=> N-Acetyl-L-glutamate (R13097, EC 5.1.1.25). Catalysed by L-Ala-D/L-Glu epimerase / N-acetyl-D-glutamate racemase: Micau_4364.
- D-Phenylalanine => Phenylpyruvate. D-Phenylalanine + H2O + Quinone <=> Phenylpyruvate + Ammonia + Hydroquinone (R01374, EC 1.4.5.1). Catalysed by D-amino-acid dehydrogenase: Micau_2699.
- D-Proline => 1-Pyrroline-2-carboxylate. D-Proline + Oxygen <=> 1-Pyrroline-2-carboxylate + Hydrogen peroxide (R02894, EC 1.4.3.3). Catalysed by D-amino-acid oxidase: Micau_2018.
- LL-2,6-Diaminoheptanedioate <=> meso-2,6-Diaminoheptanedioate (R02735, EC 5.1.1.7). Catalysed by diaminopimelate epimerase: Micau_1550.
- meso-2,6-Diaminoheptanedioate => L-Lysine. meso-2,6-Diaminoheptanedioate <=> L-Lysine + CO2 (R00451, EC 4.1.1.20). Catalysed by diaminopimelate decarboxylase: Micau_3863, Micau_2617, Micau_5159.
- D-Lysine <=> (2R,5S)-2,5-Diaminohexanoate (R02852, EC 5.4.3.3). Catalysed by beta-lysine 5,6-aminomutase alpha subunit: Micau_3122; beta-lysine 5,6-aminomutase beta subunit: Micau_3123.
